AGORA2 Tropheryma whipplei TW08 27: Methionine and cysteine metabolism
Organism: Tropheryma whipplei TW08 27
7 reactions and 4 genes.

reaction | equation | compartment | EC | gene rule | PMID
5MTHCYST: Methyltransferase | 5 Methyltetrahydropteroyltri L glutamate + S-Adenosyl-L-homocysteine + H+ ⇌ S-Adenosyl-L-methionine + Tetrahydropteroyltri L glutamate | cytosol | 2.1.1.- | metE [WP_011096554.1] or metE [TW_RS03325] | -
CYSDS: Cysteine Desulfhydrase | L-cysteine + H2O → Hydrogen sulfide + Ammonium + Pyruvate | cytosol | 4.4.1.1 | qcrC [WP_011096470.1] | -
CYSTL: cystathionine b-lyase | L-cystathionine + H2O → L-homocysteine + Ammonium + Pyruvate | cytosol | 4.4.1.8 | qcrC [WP_011096470.1] | -
MTHPTGHM: 5 methyltetrahydropteroyltriglutamate homocysteine S methyltransferase | 5 Methyltetrahydropteroyltri L glutamate + L-homocysteine → L-methionine + Tetrahydropteroyltri L glutamate | cytosol | 2.1.1.14 | 218496.4.751_18.peg | -
METAT: Methionine Adenosyltransferase | ATP + H2O + L-methionine → S-Adenosyl-L-methionine + phosphate + Diphosphate | cytosol | 2.5.1.6 | metK [TW_RS02185] | -
RHCCE: S-ribosylhomocysteine cleavage enzyme | S-Ribosyl-L-homocysteine → 4,5-dihydroxy-2,3-pentanedione + L-homocysteine | cytosol | 4.4.1.21 | - | -
r0060: L-Serine Ammonia-Lyase Ec:4.3.1.17 | L-serine → Ammonium + Pyruvate | cytosol | 4.3.1.17 | - | -